Ribosome - Maylandia zebra (zebra mbuna)
KEGG pathway mze03010
Organism: Maylandia zebra (zebra mbuna) (Eukaryotes > Animals > Fishes > other Teleostei)
The steps and any description are KEGG's general ones. This genome's genes are matched to them by orthology.
Class: Genetic Information Processing > Translation

## Genes
  112433792: 18S ribosomal RNA [K01979]
  112434300: 18S ribosomal RNA [K01979]
  143413800: 28S ribosomal RNA [K01982]
  143416276: 28S ribosomal RNA [K01982]
  143416278: 28S ribosomal RNA [K01982]
  112433535: 5.8S ribosomal RNA [K01986]
  112433796: 5.8S ribosomal RNA [K01986]
  112433994: 5.8S ribosomal RNA [K01986]
  112433995: 5.8S ribosomal RNA [K01986]
  112434169: 5.8S ribosomal RNA [K01986]
  112434295: 5.8S ribosomal RNA [K01986]
  112434569: 5.8S ribosomal RNA [K01986]
  143412535: 5.8S ribosomal RNA [K01986]
  143413790: 5.8S ribosomal RNA [K01986]
  143416370: 5.8S ribosomal RNA [K01986]
  143416414: 5.8S ribosomal RNA [K01986]
  143419253: 5.8S ribosomal RNA [K01986]
  143421903: 5.8S ribosomal RNA [K01986]
  mrpl1 (101473926): large subunit ribosomal protein L1 [K02863]
  mrpl10 (101487709): large subunit ribosomal protein L10 [K02864]
  rpl10a (101464337): large subunit ribosomal protein L10Ae [K02865]
  rpl10 (101464765): large subunit ribosomal protein L10e [K02866]
  mrpl11 (101476964): large subunit ribosomal protein L11 [K02867]
  rpl11 (101481534): large subunit ribosomal protein L11e [K02868]
  rpl12 (101471229): large subunit ribosomal protein L12e [K02870]
  mrpl13 (101465597): large subunit ribosomal protein L13 [K02871]
  rpl13a (101483904): large subunit ribosomal protein L13Ae [K02872]
  rpl13 (101479015): large subunit ribosomal protein L13e [K02873]
  mrpl14 (101467310): large subunit ribosomal protein L14 [K02874]
  rpl14 (101482523): large subunit ribosomal protein L14e [K02875]
  112433820: 60S ribosomal protein L14-like [K02875]
  mrpl15 (101478119): large subunit ribosomal protein L15 [K02876]
  rpl15 (101469957): large subunit ribosomal protein L15e [K02877]
  mrpl16 (101479106): large subunit ribosomal protein L16 [K02878]
  mrpl17 (101486207): large subunit ribosomal protein L17 [K02879]
  rpl17 (101473855): large subunit ribosomal protein L17e [K02880]
  mrpl18 (101466589): large subunit ribosomal protein L18 [K02881]
  rpl18a (101477695): large subunit ribosomal protein L18Ae [K02882]
  rpl18 (101482569): large subunit ribosomal protein L18e [K02883]
  mrpl19 (101477244): large subunit ribosomal protein L19 [K02884]
  mrpl2 (101470635): large subunit ribosomal protein L2 [K02886]
  mrpl20 (101467441): large subunit ribosomal protein L20 [K02887]
  mrpl21 (101473450): large subunit ribosomal protein L21 [K02888]
  rpl21 (101483641): large subunit ribosomal protein L21e [K02889]
  mrpl22 (101483977): large subunit ribosomal protein L22 [K02890]
  101470202: large subunit ribosomal protein L22e [K02891]
  rpl22 (101484027): large subunit ribosomal protein L22e [K02891]
  rpl22l1 (101484400): large subunit ribosomal protein L22e [K02891]
  mrpl23 (101469021): large subunit ribosomal protein L23 [K02892]
  rpl23a (101486005): large subunit ribosomal protein L23Ae [K02893]
  mrpl24 (101484225): large subunit ribosomal protein L24 [K02895]
  rsl24d1 (101467242): large subunit ribosomal protein L24e [K02896]
  rpl24 (101471469): large subunit ribosomal protein L24e [K02896]
  rpl26 (101484456): large subunit ribosomal protein L26e [K02898]
  mrpl27 (101485611): large subunit ribosomal protein L27 [K02899]
  rpl27a (101473574): large subunit ribosomal protein L27Ae [K02900]
  rpl27 (101486122): large subunit ribosomal protein L27e [K02901]
  mrpl28 (101465235): large subunit ribosomal protein L28 [K02902]
  rpl28 (101479991): large subunit ribosomal protein L28e [K02903]
  rpl29 (101482223): large subunit ribosomal protein L29e [K02905]
  mrpl3 (101474944): large subunit ribosomal protein L3 [K02906]
  mrpl30 (101482704): large subunit ribosomal protein L30 [K02907]
  rpl30 (101478019): large subunit ribosomal protein L30e [K02908]
  rpl31 (101476318): large subunit ribosomal protein L31e [K02910]
  mrpl32 (101470074): large subunit ribosomal protein L32 [K02911]
  rpl32 (101487048): large subunit ribosomal protein L32e [K02912]
  mrpl33 (101469670): large subunit ribosomal protein L33 [K02913]
  mrpl34 (105940738): large subunit ribosomal protein L34 [K02914]
  rpl34 (101473133): large subunit ribosomal protein L34e [K02915]
  mrpl35 (101467823): large subunit ribosomal protein L35 [K02916]
  rpl35a (101473507): large subunit ribosomal protein L35Ae [K02917]
  rpl35 (101467501): large subunit ribosomal protein L35e [K02918]
  rpl36 (101479117): large subunit ribosomal protein L36e [K02920]
  rpl37a (101480831): large subunit ribosomal protein L37Ae [K02921]
  rpl37 (101479135): large subunit ribosomal protein L37e [K02922]
  rpl39 (101486186): large subunit ribosomal protein L39e [K02924]
  rpl3 (101488024): 60S ribosomal protein L3 [K02925]
  mrpl4 (101476840): large subunit ribosomal protein L4 [K02926]
  uba52 (101480826): ubiquitin-ribosomal protein eL40 fusion protein [K02927]
  rpl36a (101467350): large subunit ribosomal protein L44e [K02929]
  rpl4 (101464891): large subunit ribosomal protein L4e [K02930]
  rpl5b (101467482): large subunit ribosomal protein L5e [K02932]
  rpl5a (101468366): large subunit ribosomal protein L5e [K02932]
  rpl6 (101475630): large subunit ribosomal protein L6e [K02934]
  mrpl12 (101467614): large subunit ribosomal protein L7/L12 [K02935]
  mrpl12 (112433107): large subunit ribosomal protein L7/L12 [K02935]
  rpl7a (101479709): 60S ribosomal protein L7a [K02936]
  rpl7 (101464767): large subunit ribosomal protein L7e [K02937]
  rpl8 (101467846): large subunit ribosomal protein L8e [K02938]
  mrpl9 (101485432): large subunit ribosomal protein L9 [K02939]
  rpl9 (101477221): large subunit ribosomal protein L9e [K02940]
  rplp0 (101481226): large subunit ribosomal protein LP0 [K02941]
  rplp1 (101466710): large subunit ribosomal protein LP1 [K02942]
  rplp2b (101463883): large subunit ribosomal protein LP2 [K02943]
  rplp2a (101466703): large subunit ribosomal protein LP2 [K02943]
  mrps10 (101465921): small subunit ribosomal protein S10 [K02946]
  rps10 (101480760): small subunit ribosomal protein S10e [K02947]
  mrps11 (101472681): small subunit ribosomal protein S11 [K02948]
  rps11 (101468488): small subunit ribosomal protein S11e [K02949]
  rps12 (101481015): small subunit ribosomal protein S12e [K02951]
  rps13 (101481489): small subunit ribosomal protein S13e [K02953]
  mrps14 (101476193): small subunit ribosomal protein S14 [K02954]
  rps14 (101487857): small subunit ribosomal protein S14e [K02955]
  mrps15 (101478674): small subunit ribosomal protein S15 [K02956]
  rps15a (101465216): small subunit ribosomal protein S15Ae [K02957]
  rps15 (101485785): small subunit ribosomal protein S15e [K02958]
  rps16 (101471747): small subunit ribosomal protein S16e [K02960]
  mrps17 (101468672): small subunit ribosomal protein S17 [K02961]
  rps17 (101465669): small subunit ribosomal protein S17e [K02962]
  101480409: small subunit ribosomal protein S17e [K02962]
  mrps18c (101471497): small subunit ribosomal protein S18 [K02963]
  mrps18a (101472692): small subunit ribosomal protein S18 [K02963]
  rps18 (101466143): small subunit ribosomal protein S18e [K02964]
  rps19 (101467688): small subunit ribosomal protein S19e [K02966]
  101481630: small subunit ribosomal protein S19e [K02966]
  mrps2 (143412299): small subunit ribosomal protein S2 [K02967]
  rps20 (101476538): small subunit ribosomal protein S20e [K02969]
  112432562: 40S ribosomal protein S20-like [K02969]
  112433685: small subunit ribosomal protein S20e [K02969]
  mrps21 (101464400): small subunit ribosomal protein S21 [K02970]
  rps21 (101479962): small subunit ribosomal protein S21e [K02971]
  rps23 (101465735): small subunit ribosomal protein S23e [K02973]
  rps24 (101482129): small subunit ribosomal protein S24e [K02974]
  rps26 (101470573): small subunit ribosomal protein S26e [K02976]
  rps27a (101469089): ubiquitin-ribosomal protein eS31 fusion protein [K02977]
  rps27.1 (101466427): small subunit ribosomal protein S27e [K02978]
  rps27.2 (101474444): small subunit ribosomal protein S27e [K02978]
  rps27l (101477750): small subunit ribosomal protein S27e [K02978]
  101477757: small subunit ribosomal protein S27e [K02978]
  rps28 (101480343): small subunit ribosomal protein S28e [K02979]
  rps29 (101475891): small subunit ribosomal protein S29e [K02980]
  rps2 (101473842): small subunit ribosomal protein S2e [K02981]
  faua (101477419): FAU ubiquitin like and ribosomal protein S30 fusion a [K02983]
  rps3a (101463719): small subunit ribosomal protein S3Ae [K02984]
  rps3 (101470901): 40S ribosomal protein S3 [K02985]
  rps4x (101480671): small subunit ribosomal protein S4e [K02987]
  mrps5 (101482139): small subunit ribosomal protein S5 [K02988]
  rps5 (101475241): small subunit ribosomal protein S5e [K02989]
  mrps6 (101479255): small subunit ribosomal protein S6 [K02990]
  rps6 (101464876): 40S ribosomal protein S6 [K02991]
  mrps7 (101484149): small subunit ribosomal protein S7 [K02992]
  rps7 (101466014): small subunit ribosomal protein S7e [K02993]
  rps8a (101465283): small subunit ribosomal protein S8e [K02995]
  mrps9 (101476271): small subunit ribosomal protein S9 [K02996]
  rps9 (101477794): small subunit ribosomal protein S9e [K02997]
  rpsa (101479652): small subunit ribosomal protein SAe [K02998]
  rack1 (101479006): guanine nucleotide-binding protein subunit beta-2-like 1 protein [K14753]
  mrpl58 (101463948): peptidyl-tRNA hydrolase ICT1, mitochondrial [K15033; EC 3.1.1.29]
  mrps18b (101475973): small subunit ribosomal protein S18b, mitochondrial [K16174]
  aurkaip1 (101486576): small ribosomal subunit protein mS38 [K16830]
  mrps22 (101467132): small subunit ribosomal protein S22 [K17401]
  mrps23 (101465451): small subunit ribosomal protein S23 [K17402]
  mrps24 (101474554): small subunit ribosomal protein S24 [K17403]
  mrps25 (101481617): small subunit ribosomal protein S25 [K17404]
  mrps26 (101486800): small subunit ribosomal protein S26 [K17405]
  mrps27 (101477067): small subunit ribosomal protein S27 [K17406]
  112434963: 28S ribosomal protein S28, mitochondrial-like [K17407]
  dap3 (101471132): 28S ribosomal protein S29, mitochondrial [K17408]
  mrps30 (101474306): small subunit ribosomal protein S30 [K17409]
  mrps31 (101467820): small subunit ribosomal protein S31 [K17410]
  mrps33 (101476149): small subunit ribosomal protein S33 [K17411]
  mrps34 (101471597): small subunit ribosomal protein S34 [K17412]
  mrps35 (101467420): small subunit ribosomal protein S35 [K17413]
  kgd4 (101465155): small subunit ribosomal protein S36 [K17414]
  mrpl37 (101476624): large subunit ribosomal protein L37 [K17418]
  mrpl38 (101468414): large subunit ribosomal protein L38 [K17419]
  mrpl39 (101474684): large subunit ribosomal protein L39 [K17420]
  mrpl41 (101469553): large subunit ribosomal protein L41 [K17422]
  mrpl42 (101482687): large subunit ribosomal protein L42 [K17423]
  mrpl43 (101482538): large subunit ribosomal protein L43 [K17424]
  mrpl44 (101471899): large subunit ribosomal protein L44 [K17425; EC 3.1.26.-]
  mrpl46 (101472183): large subunit ribosomal protein L46 [K17427]
  mrpl47 (101482680): large subunit ribosomal protein L47 [K17428]
  mrpl48 (101484357): large subunit ribosomal protein L48 [K17429]
  mrpl49 (101467331): large subunit ribosomal protein L49 [K17430]
  mrpl51 (101476889): large subunit ribosomal protein L51 [K17432]
  mrpl52 (101486504): large subunit ribosomal protein L52 [K17433]
  mrpl54 (101480207): large subunit ribosomal protein L54 [K17435]
  ptcd3 (101486156): pentatricopeptide repeat domain-containing protein 3, mitochondrial [K17659]
  APK84_gr02 (26037630): mitochondrial 12S ribosomal RNA [K26191]
  APK84_gr01 (26037632): mitochondrial 16S ribosomal RNA [K26192]
